Pathway: Exopolysaccharide biosynthesis - Cohnella herbarum
KEGG pathway cheb00543
Organism: Cohnella herbarum (Prokaryotes > Bacteria > Bacilli > Cohnella)
The steps and any description are KEGG's general ones. This genome's genes are matched to them by orthology.
Class: Metabolism > Glycan biosynthesis and metabolism

Genes:
  cysE (HH215_19315): serine O-acetyltransferase [K00640; EC 2.3.1.30]
  HH215_20250: undecaprenyl/decaprenyl-phosphate alpha-N-acetylglucosaminyl 1-phosphate transferase [K02851; EC 2.7.8.33, 2.7.8.35]
  wcaF (HH215_31095): putative colanic acid biosynthesis acetyltransferase WcaF [K03818; EC 2.3.1.-]
  HH215_03405: MBOAT family protein [K19294]
  HH215_06630: MBOAT family protein [K19294]
